Vancomycin resistance - Desulfitobacterium hafniense DCB-2
KEGG pathway dhd01502
Organism: Desulfitobacterium hafniense DCB-2 (Prokaryotes > Bacteria > Clostridia > Desulfitobacterium)
The steps and any description are KEGG's general ones. This genome's genes are matched to them by orthology.
Class: Human Diseases > Drug resistance: antimicrobial

Interactions and regulation (reference wiring, genes placed by orthology)
* Key: -> activation, -| inhibition, => induced expression, =| repressed expression, --- binding, -+- dissociation, ..> indirect effect, -/- lost interaction, ... state change.
* Vancomycin is linked to Dhaf_2158 [vanSB]/Dhaf_1666 [vanSC] (relation type not given)
* Dhaf_2158 [vanSB]/Dhaf_1666 [vanSC] -> Dhaf_1665 [vanRC] (phosphorylation)
* Dhaf_1665 [vanRC] => Dhaf_1661 [vanX]; Dhaf_1664 [vanB]

Genes
* Dhaf_2158: histidine kinase [K18345; EC 2.7.13.3]
* Dhaf_1666: histidine kinase [K18350; EC 2.7.13.3]
* Dhaf_1665: two component transcriptional regulator, winged helix family [K18349]
* Dhaf_1661: peptidase M15D vanX D-ala-D-ala dipeptidase [K08641; EC 3.4.13.22]
* Dhaf_2721: D-alanine/D-alanine ligase [K01921; EC 6.3.2.4]
* Dhaf_1342: alanine racemase [K01775; EC 5.1.1.1]
* Dhaf_4842: alanine racemase [K01775; EC 5.1.1.1]
* Dhaf_1664: D-alanine/D-alanine ligase [K15739; EC 6.1.2.1]
* Dhaf_1662: UDP-N-acetylmuramoylalanyl-D-glutamyl-2,6-diaminopimelate/D-alanyl-D-alanyl ligase [K01929; EC 6.3.2.10]
* Dhaf_4067: UDP-N-acetylmuramoylalanyl-D-glutamyl-2,6-diaminopimelate/D-alanyl-D-alanyl ligase [K01929; EC 6.3.2.10]
* Dhaf_4066: phospho-N-acetylmuramoyl-pentapeptide-transferase [K01000; EC 2.7.8.13]
* Dhaf_4063: UDP-N-acetylglucosamine--N-acetylmuramyl-(pentapeptide) pyrophosphoryl-undecaprenol N-acetylglucosamine transferase [K02563; EC 2.4.1.227]
* Dhaf_1663: VanW family protein [K18346]
* Dhaf_1773: VanW family protein [K18346]
